Pathway: Cobalamin transport and metabolism - Pandoraea thiooxydans
KEGG pathway ptx04980
Organism: Pandoraea thiooxydans (Prokaryotes > Bacteria > Betaproteobacteria > Pandoraea)
Derived from the reference map by orthology, which does not show that the pathway is active here.
Class: Organismal Systems > Digestive system

[Interactions and regulation (reference wiring, genes placed by orthology)]
- ABW99_19345 [MMAB] activates Cob(II)alamin by binding.

[Genes]
- ABW99_19345: ATP:cob(I)alamin adenosyltransferase [K00798; EC 2.5.1.17]
- ABW99_14795: 5-methyltetrahydrofolate--homocysteine methyltransferase [K00548; EC 2.1.1.13]
- ABW99_14800: methionine synthase [K00548; EC 2.1.1.13]
